A KEGG organism pathway
Organism: Polaribacter reichenbachii (Prokaryotes > Bacteria > Bacteroidota > Polaribacter)
Genes are placed on KEGG's reference pathway by orthology. The organism may not use every step.
Only part of this genome's gene assignments is listed here.

## Reactions
1-Acyl-sn-glycerol 3-phosphate => Phosphatidate. Phosphatidate + CoA <=> 1-Acyl-sn-glycerol 3-phosphate + Acyl-CoA (R02241, EC 2.3.1.51). Catalysed by 1-acyl-sn-glycerol-3-phosphate acyltransferase: BW723_03240, BW723_06490, BW723_09945.
Glycerol => sn-Glycerol 3-phosphate. ATP + Glycerol <=> ADP + sn-Glycerol 3-phosphate (R00847, EC 2.7.1.30). Catalysed by glycerol kinase: BW723_05185, BW723_10425.
1,2-Diacyl-sn-glycerol => Phosphatidate. ATP + 1,2-Diacyl-sn-glycerol <=> ADP + Phosphatidate (R02240, EC 2.7.1.107). Catalysed by diacylglycerol kinase (ATP): BW723_15685.
D-Glycerate => 2-Phospho-D-glycerate. D-Glycerate + ATP <=> 2-Phospho-D-glycerate + ADP (R08572, EC 2.7.1.165). Catalysed by glycerate 2-kinase: BW723_03940.

The pathway described above: Glycerolipid metabolism - Polaribacter reichenbachii
KEGG pathway prn00561
Class: Metabolism > Lipid metabolism
